# External stimuli response > salinity > gibberellin-abscisic acid signalling pathways crosstalk > ubiquitin protein ligase (XERICO)

Organism: Glycine max
Source: MapMan bin assignment (PLAZA 5.0)

Genes assigned to this bin (3):
- LOC100305532 (RING-Ubox domain-containing protein)
- LOC100306440 (PHD transcription factor)
- LOC100786803 (E3 ubiquitin-protein ligase RHA1B-like)

Identifier: 26.6.2.2
Parent bin: External stimuli response > salinity > gibberellin-abscisic acid signalling pathways crosstalk
